A KEGG organism pathway
Organism: Domibacillus sp. DTU_2020_1001157_1_SI_ALB_TIR_016 (Prokaryotes > Bacteria > Bacilli > Domibacillus)
Genes are placed on KEGG's reference pathway by orthology. The organism may not use every step.

## Reactions
- L-Methionine => S-Adenosyl-L-methionine. Orthophosphate + Diphosphate + S-Adenosyl-L-methionine <=> ATP + L-Methionine + H2O (R00177, EC 2.5.1.6). Catalysed by S-adenosylmethionine synthetase: metK (RRU94_13005).
- cis-beta-D-Glucosyl-2-hydroxycinnamate => cis-2-Hydroxycinnamate. cis-beta-D-Glucosyl-2-hydroxycinnamate + H2O <=> cis-2-Hydroxycinnamate + D-Glucose (R04998, EC 3.2.1.21). Catalysed by beta-glucosidase: RRU94_01230, RRU94_02610, RRU94_02715, RRU94_04135, RRU94_06255.
- 3-Dehydroshikimate => 3,5-Dehydroshikimate. 3-Dehydroshikimate + NADP+ <=> 3,5-Dehydroshikimate + NADPH + H+ (R12885, EC 1.1.1.25). Catalysed by shikimate dehydrogenase: aroE (RRU94_14110).

Name of this pathway: Biosynthesis of various plant secondary metabolites - Domibacillus sp. DTU_2020_1001157_1_SI_ALB_TIR_016
KEGG pathway dom00999
Class: Metabolism > Biosynthesis of other secondary metabolites
